CCNK: predicted functional interactions
Reactome functional interaction network. Organism: Homo sapiens.

- CCNK has a predicted functional interaction (classifier score) with BRD4 (0.89), CCNC (0.88), CDK1 (0.91), CDK8 (0.88), DOT1L (0.93), MED23 (0.89), MEN1 (0.89), MYCL (0.89), RAD18 (0.89), RAD50 (0.89), RPA1 (0.89), RPA2 (0.89), TLE5 (0.89).